Selenocysteinyl-tRNA(Sec) biosynthesis in Colwellia chukchiensis

Class: Aminoacyl-tRNA biosynthesis. Proteins placed by automatic annotation (unreviewed entries).

Sub-pathway: L-seryl-tRNA(Sec) from L-serine and tRNA(Sec)
Step 1 of 1: serine--tRNA ligase (EC 6.1.1.11). Genes: serS (SAMN05216262_106150, A0A1H7MVC0)
  tRNA(Ser) + L-serine + ATP = L-seryl-tRNA(Ser) + AMP + diphosphate + H(+) [RHEA:12292]
  tRNA(Sec) + L-serine + ATP = L-seryl-tRNA(Sec) + AMP + diphosphate + H(+) [RHEA:42580]
